Organism: Martinezella jaguaris. Proteins placed by automatic annotation (unreviewed entries).

Member: mannonate dehydratase (EC 4.2.1.8). Genes: CCGE525_32445 (A0A387FYC2), CCGE525_21125 (A0A387FYU6), uxuA (CCGE525_30765, A0A387G471), uxuA (CCGE525_31390, A0A387G4I5)
  D-mannonate = 2-dehydro-3-deoxy-D-gluconate + H2O [RHEA:20097]

Pathway: pentose and glucuronate interconversion (carbohydrate metabolism) in Martinezella jaguaris.
